Organism: Haloactinospora alba. Proteins placed by automatic annotation (unreviewed entries).

Member: anhydro-N-acetylmuramic acid kinase (EC 2.7.1.170). Genes: anmK (FHX37_2222, A0A543NKC5)
  1,6-anhydro-N-acetyl-beta-muramate + ATP + H2O = N-acetyl-D-muramate 6-phosphate + ADP + H(+) [RHEA:24952]

Pathway: 1,6-anhydro-N-acetylmuramate degradation (amino-sugar metabolism) in Haloactinospora alba.
